Glycine biosynthesis in Thiorhodococcus drewsii AZ1

Class: Amino-acid biosynthesis. Proteins placed by automatic annotation (unreviewed entries).

Sub-pathway: glycine from L-serine
Step 1 of 1: glycine hydroxymethyltransferase (EC 2.1.2.1). Genes: glyA (ThidrDRAFT_2573, G2E2R0), glyA (ThidrDRAFT_3911, G2E6J8)
  (6R)-5,10-methylene-5,6,7,8-tetrahydrofolate + glycine + H2O = (6S)-5,6,7,8-tetrahydrofolate + L-serine [RHEA:15481]
